7,8-dihydroneopterin triphosphate biosynthesis in Paracoccus homiensis

Class: Cofactor biosynthesis. Proteins placed by automatic annotation (unreviewed entries).

Sub-pathway: 7,8-dihydroneopterin triphosphate from GTP
Step 1 of 1: GTP cyclohydrolase I (EC 3.5.4.16). Genes: folE2 (SAMN04489858_108126, A0A1I0GGN7)
  GTP + H2O = 7,8-dihydroneopterin 3'-triphosphate + formate + H(+) [RHEA:17473]
